Viral protein interaction with cytokine and cytokine receptor - Mirounga angustirostris (Northern elephant seal)
KEGG pathway mano04061
Organism: Mirounga angustirostris (Northern elephant seal) (Eukaryotes > Animals > Mammals > Carnivora)
Projected from a reference pathway through KEGG orthologs, so not all of it need apply to this organism.
Only part of this genome's gene assignments is listed here.
Class: Environmental Information Processing > Signaling molecules and interaction

[Interactions and regulation (reference wiring, genes placed by orthology)]
  CCL5 group (CCL5, CCL24, CCL26, CCL27, CCL28, 123854266 [CCL7], 123849742 [CCL27]) activates 123834796 [CCR3].
  CCL20 activates CCR6.
  CXCL8/123847610 [CXCL5_6] activates 123842718 [CXCR1].
  CXCL12 activates CXCR4/ACKR3.
  IL10 activates the complex of IL10RB + IL10RA.
  TNF activates TNFRSF1A and TNFRSF1B.
  TNFSF14 activates LTBR and TNFRSF14.
  CXCL8/123847610 [CXCL5_6] activates CXCR2.
  IL6 activates IL6R.
  CCL27 group (CCL27, 123854266 [CCL7], 123854265 [CCL2], 123849742 [CCL27]) activates CCR2.
  CCL25 activates ACKR4.
  IL2 activates the complex of IL2RB + IL2RA and IL2RB.
  TNFSF10 activates 123856852 [TNFRSF10A_B].
  CCL5/123853544 [CCL3]/123853543 [CCL4] activates 123833871 [CCR5].
  CCL27/CCL28/123849742 [CCL27] activates CCR10.
  CXCL9 group (CXCL9, CXCL10, CXCL11, CXCL13, 123847609 [PF4]) activates CXCR3.
  IL18 activates IL18RAP.
  CCL19 activates ACKR4/CCR7.
  CX3CL1 activates CX3CR1.
  IL19/IL20/IL24 activates the complex of IL20RB + IL20RA.
  CSF1 activates CSF1R.
  IL20/IL24 activates the complex of IL20RB + IL22RA1.

[Genes]
  TNF (123836918): tumor necrosis factor superfamily, member 2 [K03156]
  TNFRSF1A (123844043): tumor necrosis factor receptor superfamily member 1A [K03158]
  LTBR (123844037): lymphotoxin beta receptor TNFR superfamily member 3 [K03159]
  123842718: C-X-C chemokine receptor type 1 [K04175]
  CCR2 (123833870): C-C chemokine receptor type 2 [K04177]
  123834796: C-C chemokine receptor type 3 [K04178]
  123833871: C-C chemokine receptor type 5 [K04180]
  CCR6 (123837324): C-C chemokine receptor type 6 [K04181]
  CCR7 (123854015): C-C chemokine receptor type 7 [K04182]
  CCR8 (123834707): C-C chemokine receptor type 8 [K04183]
  CCR10 (123854716): C-C chemokine receptor type 10 [K04185]
  ACKR4 (123863820): atypical chemokine receptor 4 [K04186]
  CXCR3 (123858610): C-X-C chemokine receptor type 3 [K04188]
  CXCR4 (123839456): C-X-C chemokine receptor type 4 [K04189]
  CX3CR1 (123834708): CX3C chemokine receptor 1 [K04192]
  ACKR3 (123838690): C-X-C chemokine receptor type 7 (atypical chemokine receptor 3) [K04304]
  TNFSF10 (123863619): tumor necrosis factor ligand superfamily member 10 [K04721]
  123856852: tumor necrosis factor receptor superfamily member 10A/B [K04722]
  CXCR2 (123838320): C-X-C chemokine receptor type 2 [K05050]
  IL6R (123845740): interleukin 6 receptor [K05055]
  IL6ST (123857803): interleukin 6 signal transducer [K05060]
  IL2RA (123840559): interleukin 2 receptor alpha [K05068]
  IL2RB (123843286): interleukin 2 receptor beta [K05069]
  CSF1R (123863409): macrophage colony-stimulating factor 1 receptor [K05090; EC 2.7.10.1]
  IL10RA (123857770): interleukin 10 receptor alpha [K05134]
  IL10RB (123863224): interleukin 10 receptor beta [K05135]
  IL20RA (123837202): interleukin 20 receptor alpha [K05136]
  IL20RB (123863790): interleukin 20 receptor beta [K05137]
  IL22RA1 (123859953): interleukin 22 receptor alpha 1 [K05138]
  TNFRSF1B (123860062): tumor necrosis factor receptor superfamily member 1B [K05141]
  TNFRSF14 (123841703): tumor necrosis factor receptor superfamily member 14 [K05152]
  IL18RAP (123851448): interleukin 18 receptor accessory protein [K05174]
  IL6 (123836050): interleukin 6 [K05405]
  123847609: platelet factor 4 [K05407]
  123853544: C-C motif chemokine 3 [K05408]
  CXCL9 (123847601): C-X-C motif chemokine 9 [K05416]
  IL2 (123847544): interleukin 2 [K05429]
  IL10 (123845365): interleukin 10 [K05443]
  IL19 (123845367): interleukin 19 [K05444]
  CSF1 (123859285): macrophage colony-stimulating factor 1 [K05453]
  TNFSF14 (123834866): tumor necrosis factor ligand superfamily member 14 [K05477]
  IL18 (123857809): interleukin 18 [K05482]
  123847610: C-X-C motif chemokine 5/6 [K05506]
  123845415: C motif chemokine [K05507]
  CX3CL1 (123855431): C-X3-C motif chemokine 1 [K05508]
  123854266: C-C motif chemokine 7 [K05509]
  CCL19 (123849374): C-C motif chemokine 19 [K05512]
  CCL28 (123863832): C-C motif chemokine 28 [K05513]
  CXCL8 (123847611): interleukin 8 [K10030]
  CXCL12 (123846640): C-X-C motif chemokine 12 [K10031]
  CXCL13 (123848912): C-X-C motif chemokine 13 [K10032]
  CXCL14 (123856688): C-X-C motif chemokine 14 [K10033]
  CCL5 (123853545): C-C motif chemokine 5 [K12499]
  CXCL10 (123848491): C-X-C motif chemokine 10 [K12671]
  CXCL11 (123847600): C-X-C motif chemokine 11 [K12672]
  123853543: C-C motif chemokine 4 [K12964]
  CCL25 (123834152): C-C motif chemokine 25 [K13072]
  123854265: C-C motif chemokine 2 [K14624]
  CCL20 (123838296): C-C motif chemokine 20 [K14625]
  CCL27 (123849741): C-C motif chemokine 27 [K16598]
  123849742: C-C motif chemokine 27 [K16598]
  CCL17 (123854968): C-C motif chemokine 17 [K21083]
  CCL22 (123855432): C-C motif chemokine 22 [K21095]
  CCL26 (123844750): C-C motif chemokine 26 [K21096]
  CCL24 (123844749): C-C motif chemokine 24 [K21097]
  IL20 (123845676): interleukin 20 [K22667]
  IL24 (123845677): interleukin 24 [K22668]
